Purine nucleotide biosynthesis in Gibbsiella quercinecans

Class: Purine metabolism. Proteins placed by automatic annotation (unreviewed entries).

Other members. Genes: purR (AWC35_23220, A0A250B6Z7)
